Metabolic network seed_Seed107806_1 of Buchnera aphidicola subsp. Acyrthosiphon pisum (strain APS) (Acyrthosiphon pisum symbiotic bacterium): one group of reactions.

- phosphate:oxaloacetate carboxy-lyase (adding phosphate;phosphoenolpyruvate-forming) (rxn00251): CO2 + phosphoenolpyruvate + H2O <=> H(+) + oxaloacetate + phosphate [cytoplasm]
- N-[(R)-4'-Phosphopantothenoyl]-L-cysteine carboxy-lyase (rxn02341): H(+) + N-[(R)-4-phosphopantothenoyl]-L-cysteine => CO2 + (R)-4'-phosphopantetheine [cytoplasm]
- 1-(2-Carboxyphenylamino)-1-deoxy-D-ribulose-5-phosphate carboxy-lyase(cyclizing) (rxn02507): 1-(2-carboxyphenylamino)-1-deoxy-D-ribulose 5-phosphate + H(+) => CO2 + (1S,2R)-1-C-(indol-3-yl)glycerol 3-phosphate + H2O [cytoplasm]. Genes: peg.271
- Sedoheptulose 1,7-bisphosphate D-glyceraldehyde-3-phosphate-lyase (rxn01334): D-erythrose 4-phosphate + dihydroxyacetone phosphate <=> D-sedoheptulose 1,7-bisphosphate [cytoplasm]. Genes: peg.431
- chorismate pyruvate-lyase (amino-accepting; anthranilate-forming) (rxn00726): chorismate + NH4(+) => anthranilate + H(+) + pyruvate + H2O [cytoplasm]. Genes: (peg.1 and peg.2) or (peg.1 and peg.3)
- orotidine-5'-phosphate carboxy-lyase (UMP-forming) (rxn00710): orotidine 5'-phosphate + H(+) => UMP + CO2 [cytoplasm]. Genes: peg.262
- D-fructose-1,6-bisphosphate D-glyceraldehyde-3-phosphate-lyase (glycerone-phosphate-forming) (rxn00786): beta-D-fructose 1,6-bisphosphate <=> D-glyceraldehyde 3-phosphate + dihydroxyacetone phosphate [cytoplasm]. Genes: peg.431
- (1S,2R)-1-C-(indol-3-yl)glycerol 3-phosphate D-glyceraldehyde-3-phosphate-lyase (rxn01682): D-glyceraldehyde 3-phosphate + indole <=> (1S,2R)-1-C-(indol-3-yl)glycerol 3-phosphate [cytoplasm]. Genes: peg.269 and peg.270
- S-adenosyl-L-methionine carboxy-lyase [(5-deoxy-5-adenosyl)(3-aminopropyl)methylsulfonium-forming] (rxn00127): S-adenosyl-L-methionine + H(+) => S-adenosyl 3-(methylsulfanyl)propylamine + CO2 [cytoplasm]. Genes: peg.207
- meso-2,6-diaminoheptanedioate carboxy-lyase (L-lysine-forming) (rxn00313): H(+) + meso-2,6-diaminopimelate => L-lysine + CO2 [cytoplasm]. Genes: peg.418
- D-ribulose 5-phosphate formate-lyase (L-3,4-dihydroxybutan-2-one 4-phosphate-forming) (rxn05040): D-ribulose 5-phosphate => 1-deoxy-L-glycero-tetrulose 4-phosphate + H(+) + formate [cytoplasm]. Genes: peg.263 and peg.64
- D-Fructose 1-phosphate D-glyceraldehyde-3-phosphate-lyase (rxn01870): beta-D-fructose 1-phosphate <=> D-glyceraldehyde + dihydroxyacetone phosphate [cytoplasm]. Genes: peg.431
- L-aspartate 1-carboxy-lyase (beta-alanine-forming) (rxn00346): L-aspartate + H(+) => CO2 + beta-alanine [cytoplasm]
- 2-oxo-4-hydroxy-4-carboxy-5-ureidoimidazoline decarboxylase (rxn04456): (S)-2-oxo-4-hydroxy-4-carboxy-5-ureidoimidazoline + H(+) => CO2 + allantoin [cytoplasm]
- Chorismate pyruvate-lyase (amino-accepting) (rxn00727): chorismate + L-glutamine => anthranilate + H(+) + pyruvate + L-glutamate [cytoplasm]. Genes: (peg.1 and peg.2) or (peg.1 and peg.3)

Group: Lyases: carbon-carbon lyases (EC 4.1)
